Pathway: Thiamine metabolism - Mesoplasma lactucae
KEGG pathway mlac00730
Organism: Mesoplasma lactucae (Prokaryotes > Bacteria > Mycoplasmatota > Mesoplasma)
Derived from the reference map by orthology, which does not show that the pathway is active here.
Class: Metabolism > Metabolism of cofactors and vitamins

[Reactions]
- Adenylyl-[sulfur-carrier protein] => Thiocarboxy-[sulfur-carrier protein]. [Enzyme]-S-sulfanylcysteine + Adenylyl-[sulfur-carrier protein] + Reduced acceptor <=> AMP + Thiocarboxy-[sulfur-carrier protein] + [Enzyme]-cysteine + Acceptor (R07461, EC 2.8.1.4). Catalysed by tRNA uracil 4-sulfurtransferase: CP520_02220.
- Thiamin monophosphate => Thiamine. Thiamin monophosphate + H2O <=> Thiamine + Orthophosphate (R02135, EC 3.1.3.100). Catalysed by ribosome biogenesis GTPase / thiamine phosphate phosphatase: rsgA (CP520_02105).
- Thiamine => Thiamin diphosphate. ATP + Thiamine <=> AMP + Thiamin diphosphate (R00619, EC 2.7.6.2). Catalysed by thiamine pyrophosphokinase: CP520_02095.
- Thiamin diphosphate => Thiamin monophosphate. Thiamin diphosphate + H2O <=> Thiamin monophosphate + Orthophosphate (R00615, EC 3.6.1.-). Catalysed by ribosome biogenesis GTPase / thiamine phosphate phosphatase: rsgA.
- Thiamin diphosphate => Thiamin triphosphate. Thiamin diphosphate + ADP <=> Thiamin triphosphate + AMP (R11319, EC 2.7.4.3). Catalysed by adenylate kinase: CP520_00210.
